Cellular responses to stimuli

Organism: Schizosaccharomyces pombe
Source: Reactome R-SPO-8953897; GO: cellular response to stimulus (GO:0051716)

Inferred computationally, by protein orthology, from the curated human pathway; names of forms and residue numbers follow that pathway's proteins.

PMID: 15709958

Contains the pathways:
- Cellular responses to stress
- Cellular responses to mechanical stimuli

Participating genes (sub-pathways included) (132): SPAC14C4.07, SPAC1A6.02, SPAC4F10.18, SPAC6B12.03c, SPAC890.06, SPBC16E9.15, SPBC1778.05c, SPBC21H7.06c, SPCC63.13, SPCC965.04c, abc2, abc3, alm1, amo1, apc10, apc11, apc2, apc5, bag101, bag102, bip1, bit61, byr1, byr2, ccr1, cdc2, cdc48, cgs1, clr3, crs1, cta1, cut11, cut20, cut23, cut4, cut9, cyc1, dap1, gsk3, gsk31, gtr1, gtr2, hsf1, ire1, ksg1, mas5, mip1, mug87, nbs1, npl4, nsp1, nuc2, nup107, nup120, nup131, nup184, nup186, nup189, nup40, nup44, nup45, nup61, nup82, nup85, oma1, pck1, pck2, pgr1, pka1, pop3, psi1, psk1, pss1, rad24, rad25, rad3, rad32, rad50, rae1, rem1, rhb1, sbp1, sck1, sck2, sec13, seh1, sin1, sir2, skh1, sks2, sod1, sod2, spm1, srw1, srx1, ssa1, ssa2, ssc1, ssn6, ssz1, ste20, sti1, swo1, tef102, tef103, tel1, tif211, tif212, tif213, tor2, tpx1, ubc11, ubc14, ubc4, ubx2, ufd1, vma1, vma10, vma13, vma16, vma2, vma3, vma4, vma5, vma6, vma7, vma8, vma9, vph1, wis1, wos2, zuo1